Type IVB secretion/DNA transfer system in Bremerella volcania Pan97

Genome GCF_007748115.1 (Planctomycetota); 1 of 7 orthologous groups present.

- DotG, Type IVB secretion/DNA transfer system protein DotG/IcmE, contains pentapeptide repeats (COG1357): Pan97_RS01120 (WP_144969947.1, 210 aa), Pan97_RS02405 (WP_144970419.1, 574 aa), Pan97_RS15595 (WP_144974090.1, 230 aa), Pan97_RS18950 (WP_144975307.1, 380 aa)
Not found in this genome: DotC (COG6034), DotD (COG6035), DotE (COG6036), DotF (COG6037), DotH (COG6038), DotN (COG6039)
